One subsystem of Lelliottia_amnigena_S47_bc47_testmultiplegenomes (TheMEMOLab/SalmonMicrobialGenomeAtlas_SMGA), a genome-scale metabolic model of Lelliottia amnigena: 11 reactions and 12 genes.

1. dihydrodipicolinate synthase
   L-Aspartate 4-semialdehyde + Pyruvate → 2,3-Dihydrodipicolinate + 2 Water + proton  (cytosol)
   Genes: Lelliottia_amnigena_S47_bc47__testmultiplegenomes.RAST.CDS.189

2. dihydrodipicolinate reductase (NADPH), EC 1.3.1.26
   2,3-Dihydrodipicolinate + proton + Nicotinamide adenine dinucleotide phosphate - reduced → Nicotinamide adenine dinucleotide phosphate + 2,3,4,5-Tetrahydrodipicolinate  (cytosol)
   Genes: Lelliottia_amnigena_S47_bc47__testmultiplegenomes.RAST.CDS.3164

3. 2,3,4,5-Tetrahydrodipicolinate:NAD+ oxidoreductase
   Nicotinamide adenine dinucleotide + 2,3,4,5-Tetrahydrodipicolinate ⇌ 2,3-Dihydrodipicolinate + proton + Nicotinamide adenine dinucleotide - reduced  (cytosol)
   Genes: Lelliottia_amnigena_S47_bc47__testmultiplegenomes.RAST.CDS.3164

4. tetrahydrodipicolinate succinylase, EC 2.3.1.117
   Water + Succinyl-CoA + 2,3,4,5-Tetrahydrodipicolinate → Coenzyme A + N-Succinyl-2-L-amino-6-oxoheptanedioate  (cytosol)
   Genes: Lelliottia_amnigena_S47_bc47__testmultiplegenomes.RAST.CDS.3024 or Lelliottia_amnigena_S47_bc47__testmultiplegenomes.RAST.CDS.3025

5. succinyldiaminopimelate transaminase, EC 2.6.1.17
   2-Oxoglutarate + N-Succinyl-LL-2,6-diaminoheptanedioate ⇌ L-glutamate + N-Succinyl-2-L-amino-6-oxoheptanedioate  (cytosol)
   Genes: Lelliottia_amnigena_S47_bc47__testmultiplegenomes.RAST.CDS.4342 or Lelliottia_amnigena_S47_bc47__testmultiplegenomes.RAST.CDS.4343

6. L-2-Amino-6-oxopimelate conversion to 2,3,4,5-Tetrahydrodipicolinate (spontaneous)
   L-2-Amino-6-oxopimelate → Water + proton + 2,3,4,5-Tetrahydrodipicolinate  (cytosol)

7. succinyl-diaminopimelate desuccinylase, EC 3.5.1.18
   Water + N-Succinyl-LL-2,6-diaminoheptanedioate → LL-2,6-Diaminoheptanedioate + Succinate  (cytosol)
   Genes: Lelliottia_amnigena_S47_bc47__testmultiplegenomes.RAST.CDS.198

8. diaminopimelate epimerase, EC 5.1.1.7
   LL-2,6-Diaminoheptanedioate ⇌ meso-2,6-Diaminoheptanedioate  (cytosol)
   Genes: Lelliottia_amnigena_S47_bc47__testmultiplegenomes.RAST.CDS.4103

9. diaminopimelate decarboxylase, EC 4.1.1.20
   meso-2,6-Diaminoheptanedioate + proton → Carbon dioxide + L-lysine  (cytosol)
   Genes: Lelliottia_amnigena_S47_bc47__testmultiplegenomes.RAST.CDS.4920

10. Lysine 2,3-aminomutase (EC 5.4.3.2)
   L-lysine ⇌ (3S)-3,6-Diaminohexanoate  (cytosol)
   Genes: Lelliottia_amnigena_S47_bc47__testmultiplegenomes.RAST.CDS.3471 or Lelliottia_amnigena_S47_bc47__testmultiplegenomes.RAST.CDS.3470

11. lysine decarboxylase, EC 4.1.1.18
   proton + L-lysine → 1,5-Diaminopentane + Carbon dioxide  (cytosol)
   Genes: Lelliottia_amnigena_S47_bc47__testmultiplegenomes.RAST.CDS.3000

Subsystem: Lysine metabolism